Histidine metabolism in Clostridium isatidis DSM 15098
Subsystem of AGORA2 Clostridium isatidis DSM 15098, a genome-scale metabolic model of Clostridium isatidis DSM 15098, version 2.01. It holds 11 reactions and 11 genes.

1. ATP phosphoribosyltransferase (ATPPRT), EC 2.4.2.17
   ATP + 5-Phospho-alpha-D-ribose 1-diphosphate -> Diphosphate + 1-(5-Phosphoribosyl)-ATP  (cytosol)
   Genes: Clostridium_isatidis_DSM_15098__.RAST.CDS.2042 or (unknown gene and Clostridium_isatidis_DSM_15098__.RAST.CDS.2043)
   MetaNetX MNXR68424

2. phosphoribosyl-ATP pyrophosphatase (PRATPP), EC 3.6.1.31
   H2O + 1-(5-Phosphoribosyl)-ATP -> H+ + Diphosphate + 1-(5-Phosphoribosyl)-AMP  (cytosol)
   Genes: Clostridium_isatidis_DSM_15098__.RAST.CDS.2036 and Clostridium_isatidis_DSM_15098__.RAST.CDS.2035
   MetaNetX MNXR4426

3. phosphoribosyl-AMP cyclohydrolase (PRAMPC), EC 3.5.4.19
   H2O + 1-(5-Phosphoribosyl)-AMP -> 1-(5-Phosphoribosyl)-5-[(5-phosphoribosylamino)methylideneamino]imidazole-4-carboxamide  (cytosol)
   Genes: Clostridium_isatidis_DSM_15098__.RAST.CDS.2036 and Clostridium_isatidis_DSM_15098__.RAST.CDS.2035
   MetaNetX MNXR4424

4. 1-(5-phosphoribosyl)-5-[(5-phosphoribosylamino)methylideneamino)imidazole-4-carboxamide isomerase (PRMICI), EC 5.3.1.16
   1-(5-Phosphoribosyl)-5-[(5-phosphoribosylamino)methylideneamino]imidazole-4-carboxamide <-> 5-[(5-phospho-1-deoxyribulos-1-ylamino)methylideneamino]-1-(5-phosphoribosyl)imidazole-4-carboxamide  (cytosol)
   Genes: Clostridium_isatidis_DSM_15098__.RAST.CDS.2038
   MetaNetX MNXR4439

5. Imidazole-glycerol-3-phosphate synthase (IG3PS), EC 2.4.2.-
   L-glutamine + 5-[(5-phospho-1-deoxyribulos-1-ylamino)methylideneamino]-1-(5-phosphoribosyl)imidazole-4-carboxamide -> 5-Amino-1-(5-Phospho-D-ribosyl)imidazole-4-carboxamide + D-erythro-1-(Imidazol-4-yl)glycerol 3-phosphate + L-glutamate + H+  (cytosol)
   Genes: Clostridium_isatidis_DSM_15098__.RAST.CDS.2037 and unknown gene
   MetaNetX MNXR31741

6. imidazoleglycerol-phosphate dehydratase (IGPDH), EC 4.2.1.19
   D-erythro-1-(Imidazol-4-yl)glycerol 3-phosphate -> H2O + 3-(Imidazol-4-yl)-2-oxopropyl phosphate  (cytosol)
   Genes: Clostridium_isatidis_DSM_15098__.RAST.CDS.2039
   MetaNetX MNXR3090

7. Histidinol-phosphate aminotransferase (EC 2.6.1.9) (HSTPTr)
   2-Oxoglutarate + L-Histidinol phosphate <-> L-glutamate + 3-(Imidazol-4-yl)-2-oxopropyl phosphate  (cytosol)
   Genes: unknown gene and Clostridium_isatidis_DSM_15098__.RAST.CDS.2040
   MetaNetX MNXR31722

8. histidinol-phosphatase (HISTP), EC 3.1.3.15
   H2O + L-Histidinol phosphate -> L-Histidinol + phosphate  (cytosol)
   Genes: Clostridium_isatidis_DSM_15098__.RAST.CDS.2034
   MetaNetX MNXR2969

9. L-histidinol:NAD+ oxidoreductase (HISTDOX)
   L-Histidinol + NAD+ <-> H+ + L-Histidinal + NADH  (cytosol)
   Genes: Clostridium_isatidis_DSM_15098__.RAST.CDS.2041
   MetaNetX MNXR58251

10. L-histidinal:NAD+ oxidoreductase (HISTLOX)
   H2O + L-Histidinal + NAD+ -> 2 H+ + L-histidine + NADH  (cytosol)
   Genes: Clostridium_isatidis_DSM_15098__.RAST.CDS.2041
   MetaNetX MNXR59227

11. Imidazole Acetaldeyde Dehydrogenase (IMACTD), EC 1.2.1.3
   H2O + imidazole-4-acetaldehyde + NAD+ -> 2 H+ + imidazol-4-ylacetate + NADH  (cytosol)
   Genes: Clostridium_isatidis_DSM_15098__.RAST.CDS.703
   Rhea 31062; KEGG R04065; MetaNetX MNXR95745